# Carbon fixation pathways in prokaryotes - Streptococcus infantarius subsp. infantarius
KEGG pathway sif00720
Organism: Streptococcus infantarius subsp. infantarius (Prokaryotes > Bacteria > Bacilli > Streptococcus)
The steps and any description are KEGG's general ones. This genome's genes are matched to them by orthology.
Class: Metabolism > Energy metabolism

## Phosphate acetyltransferase-acetate kinase pathway, acetyl-CoA => acetate (module M00579, complete in this genome)
Step 1: Acetyl-CoA <=> Acetyl phosphate. Acetyl-CoA + Orthophosphate <=> CoA + Acetyl phosphate (R00230, EC 2.3.1.8). Catalysed by phosphate acetyltransferase: pta (Sinf_0827).
Step 2: Acetyl phosphate <=> Acetate. ATP + Acetate <=> ADP + Acetyl phosphate (R00315, EC 2.7.2.1). Catalysed by acetate kinase: ack (Sinf_0105).

## Further reactions
Acetyl-CoA => Malonyl-CoA. ATP + Acetyl-CoA + HCO3- <=> ADP + Orthophosphate + Malonyl-CoA (R00742, EC 6.4.1.2). Catalysed by acetyl-CoA carboxylase, biotin carboxylase subunit: accC (Sinf_0323); acetyl-CoA carboxylase carboxyl transferase subunit alpha: accA (Sinf_0325); acetyl-CoA carboxylase carboxyl transferase subunit beta: accD (Sinf_0324); acetyl-CoA carboxylase biotin carboxyl carrier protein: accB (Sinf_0321).
Phosphoenolpyruvate => Oxaloacetate. Orthophosphate + Oxaloacetate <=> H2O + Phosphoenolpyruvate + CO2 (R00345, EC 4.1.1.31). Catalysed by phosphoenolpyruvate carboxylase: ppc (Sinf_1334).
2-Oxoglutarate => Isocitrate. Isocitrate + NADP+ <=> 2-Oxoglutarate + CO2 + NADPH + H+ (R00267, EC 1.1.1.42). Catalysed by isocitrate dehydrogenase: icd (Sinf_0582).
Isocitrate => cis-Aconitate. Isocitrate <=> cis-Aconitate + H2O (R01900, EC 4.2.1.3). Catalysed by aconitate hydratase: citB (Sinf_0580).
cis-Aconitate => Citrate. Citrate <=> cis-Aconitate + H2O (R01325, EC 4.2.1.3). Catalysed by aconitate hydratase: citB.
Formate + Tetrahydrofolate => 10-Formyltetrahydrofolate. Tetrahydrofolate + Formate + ATP <=> ADP + Orthophosphate + 10-Formyltetrahydrofolate (R00943, EC 6.3.4.3). Catalysed by formate--tetrahydrofolate ligase: fhs (Sinf_0959).
10-Formyltetrahydrofolate => 5,10-Methenyltetrahydrofolate. 5,10-Methenyltetrahydrofolate + H2O <=> 10-Formyltetrahydrofolate + H+ (R01655, EC 3.5.4.9). Catalysed by methylenetetrahydrofolate dehydrogenase (NADP+) / methenyltetrahydrofolate cyclohydrolase: folD (Sinf_0503).
5,10-Methenyltetrahydrofolate => 5,10-Methylenetetrahydrofolate. 5,10-Methylenetetrahydrofolate + NADP+ <=> 5,10-Methenyltetrahydrofolate + NADPH (R01220, EC 1.5.1.5). Catalysed by methylenetetrahydrofolate dehydrogenase (NADP+) / methenyltetrahydrofolate cyclohydrolase: folD.

## Modules complete in this genome
Phosphate acetyltransferase-acetate kinase pathway, acetyl-CoA => acetate (M00579)
